One subsystem of EMBL GEMs Gemmobacter aquatilis DSM 3857, a genome-scale metabolic model of Gemmobacter aquatilis DSM 3857: 3 reactions and 6 genes.
The model file names no subsystems; reactions are grouped by the subsystem or pathway that their identifiers have in BiGG, VMH, KEGG or MetaCyc, so a group may be only a fragment of its pathway.

reaction | equation | compartment | EC | gene rule | PMID
Glycolate oxidase | Glycolate + O2 => Glyoxylate + Hydrogen peroxide | cytosol | 1.1.3.15 | WP_091302685.1 and WP_091302686.1 and WP_091302867.1 | -
Glyoxylate oxidase | Glyoxylate + H2O + NAD+ => 2 H+ + NADH + Oxalate | cytosol | - | WP_091297878.1 or WP_091297881.1 | -
Glycine oxidase | Glycine + H2O + O2 => Glyoxylate + Hydrogen peroxide + Ammonium | cytosol | 1.4.3.19, 1.4.3.3 | WP_091301285.1 | -

Genes: WP_091297878.1, WP_091297881.1, WP_091302685.1, WP_091302686.1, WP_091302867.1, WP_091301285.1

Subsystem: Glyoxylate and dicarboxylate metabolism